# Cellular respiration > oxidative phosphorylation > ATP synthase complex > peripheral MF1 subcomplex > subunit gamma

Organism: Panicum hallii
Source: MapMan bin assignment (PLAZA 5.0)

Genes assigned to this bin (1):
- Pahal.9G554700

Identifier: 2.4.6.2.3
Parent bin: Cellular respiration > oxidative phosphorylation > ATP synthase complex > peripheral MF1 subcomplex
